sterol:steryl ester interconversion (yeast) in Penicillium carneum
Subsystem of Pcarneum (Penicillium-GEMs), a genome-scale metabolic model of Penicillium carneum. It holds 4 reactions and 3 genes.
The model file names no subsystems; reactions are grouped by the subsystem or pathway that their identifiers have in BiGG, VMH, KEGG or MetaCyc, so a group may be only a fragment of its pathway.

- H2O + lanosteryl oleate → oleate + H+ + lanosterol in the CCO-CYTOSOL. lanosterol esterase, encoded by PcarLCP05634S1092-2g10874.
- oleoyl-CoA + lanosterol → lanosteryl oleate + CoA in the CCO-CYTOSOL. lanosterol O-acyltransferase, encoded by PcarLCP05634S0792-1g09667 or PcarLCP05634S0986-2g10504.
- oleoyl-CoA + ergosterol → CoA + ergosteryl oleate in the CCO-CYTOSOL. ergosterol O-acyltransferase, encoded by PcarLCP05634S0792-1g09667 or PcarLCP05634S0986-2g10504.
- ergosteryl oleate + H2O → ergosterol + oleate + H+ in the CCO-CYTOSOL. ergosterol esterase, encoded by PcarLCP05634S1092-2g10874.

Genes: PcarLCP05634S1092-2g10874, PcarLCP05634S0792-1g09667, PcarLCP05634S0986-2g10504